Biosynthesis of vancomycin group antibiotics in unclassified Clostridiales 5 (metagenomic species pangenome msp_0270)
Subsystem of Gut microbiome atlas model msp_0270, a genome-scale metabolic model of unclassified Clostridiales 5 (metagenomic species pangenome msp_0270). It holds 3 reactions.
The model file names no subsystems; reactions are grouped by the subsystem or pathway that their identifiers have in BiGG, VMH, KEGG or MetaCyc, so a group may be only a fragment of its pathway.

1. rxn04482
   FMN + (S)-4-Hydroxymandelate → FMNH2 + 4-Hydroxybenzoylformate  (cytosol)

2. rxn04475, EC 2.6.1.103
   L-Tyrosine + 4-Hydroxybenzoylformate ⇌ p-hydroxyphenylpyruvate + L-4-Hydroxyphenylglycine  (cytosol)

3. rxn04483
   Pyridoxamine phosphate + 3,5-Dihydroxyphenylglyoxylate ⇌ Pyridoxal phosphate + 3,5-Dihydroxy-phenylglycine  (cytosol)